Organism: Methanocaldococcus lauensis. Proteins placed by automatic annotation (unreviewed entries).

Sub-pathway: cob(II)yrinate a,c-diamide from sirohydrochlorin (anaerobic route)
Step 1 of 10: sirohydrochlorin cobaltochelatase (EC 4.99.1.3); sirohydrochlorin nickelchelatase (EC 4.99.1.11). Genes: cbiX (MLAUSG7_0577, A0A8D6SUB1)
  Co-sirohydrochlorin + 2 H(+) = sirohydrochlorin + Co(2+) [RHEA:15893]
  Ni-sirohydrochlorin + 2 H(+) = sirohydrochlorin + Ni(2+) [RHEA:52796]
Step 6 of 10: cobalt-precorrin-5B (C(1))-methyltransferase (EC 2.1.1.195). Genes: cbiD (MLAUSG7_1256, A0A8D6T0R6)
  Co-precorrin-5B + S-adenosyl-L-methionine = Co-precorrin-6A + S-adenosyl-L-homocysteine [RHEA:26285]
Step 8 of 10: cobalt-precorrin-6B (C(15))-methyltransferase [decarboxylating] (EC 2.1.1.196). Genes: cbiT (MLAUSG7_0121, A0A8D6PRE1)
  Co-precorrin-6B + S-adenosyl-L-methionine = Co-precorrin-7 + S-adenosyl-L-homocysteine + CO2 [RHEA:36067]
Step 10 of 10: cobyrinate a,c-diamide synthase (glutamine-hydrolyzing) (EC 6.3.5.11); Ni-sirohydrochlorin a,c-diamide synthase (EC 6.3.5.12). Genes: cbiA (MLAUSG7_0013, A0A8D6PNR8)
  cob(II)yrinate + 2 L-glutamine + 2 ATP + 2 H2O = cob(II)yrinate a,c diamide + 2 L-glutamate + 2 ADP + 2 phosphate + 2 H(+) [RHEA:26289]
  Ni-sirohydrochlorin + 2 L-glutamine + 2 ATP + 2 H2O = Ni-sirohydrochlorin a,c-diamide + 2 L-glutamate + 2 ADP + 2 phosphate + 2 H(+) [RHEA:52896]

Sub-pathway: adenosylcobalamin from cob(II)yrinate a,c-diamide
Step 7 of 7: adenosylcobinamide-GDP ribazoletransferase (EC 2.7.8.26). Genes: cobS (MLAUSG7_0632, A0A8D6SZH2)
  alpha-ribazole + adenosylcob(III)inamide-GDP = adenosylcob(III)alamin + GMP + H(+) [RHEA:16049]
  alpha-ribazole 5'-phosphate + adenosylcob(III)inamide-GDP = adenosylcob(III)alamin 5'-phosphate + GMP + H(+) [RHEA:23560]

Not placed at a step:
Other members. Genes: cbiE (MLAUSG7_0301, A0A8D6PPQ6), cbiL (MLAUSG7_0259, A0A8D6PPT2), cobQ (MLAUSG7_0222, A0A8D6PRN8), cobD (MLAUSG7_1121, A0A8D6PS93), cbiN (MLAUSG7_0803, A0A8D6PSR0), cbiC (MLAUSG7_1326, A0A8D6PW04), cbiH (MLAUSG7_1212, A0A8D6PWP9), cbiF (MLAUSG7_0770, A0A8D6PZ71), cbiJ (MLAUSG7_0041, A0A8D6SY95), cbiM (MLAUSG7_0804, A0A8D6SZV8)

Pathway: adenosylcobalamin biosynthesis (cofactor biosynthesis) in Methanocaldococcus lauensis.
